L-cysteine biosynthesis in Paenibacillus pasadenensis

Class: Amino-acid biosynthesis. Proteins placed by automatic annotation (unreviewed entries).

Sub-pathway: L-cysteine from L-serine
Step 1 of 2: serine O-acetyltransferase (EC 2.3.1.30). Genes: B8V81_2560 (A0A2N5N1B8)
  L-serine + acetyl-CoA = O-acetyl-L-serine + CoA [RHEA:24560]
Step 2 of 2: cysteine synthase (EC 2.5.1.47). Genes: B8V81_2030 (A0A2N5MZU6), B8V81_3295 (A0A2N5N3D9)
  O-acetyl-L-serine + hydrogen sulfide = L-cysteine + acetate [RHEA:14829]
